Galactose metabolism in Flexistipes sinusarabici DSM 4947

Class: Carbohydrate metabolism. Proteins placed by automatic annotation (unreviewed entries).

Member: UDP-glucose 4-epimerase (EC 5.1.3.2). Genes: Flexsi_0394 (F8E8V8)
  UDP-alpha-D-glucose = UDP-alpha-D-galactose [RHEA:22168]
